O-Antigen nucleotide sugar biosynthesis - Clostridium baratii
KEGG pathway cbv00541
Organism: Clostridium baratii (Prokaryotes > Bacteria > Clostridia > Clostridium)
The steps and any description are KEGG's general ones. This genome's genes are matched to them by orthology.
Class: Metabolism > Glycan biosynthesis and metabolism

## UDP-GalNAcA biosynthesis, UDP-GlcNAc => UDP-GalNAcA (module M01036, partly present)
Step 1: UDP-N-acetyl-alpha-D-glucosamine => UDP-N-acetyl-2-amino-2-deoxy-D-glucuronate. UDP-N-acetyl-alpha-D-glucosamine + 2 NAD+ + H2O <=> UDP-N-acetyl-2-amino-2-deoxy-D-glucuronate + 2 NADH + 2 H+ (R00421, EC 1.1.1.136). Catalysed by UDP-N-acetyl-D-glucosamine/UDP-N-acetyl-D-galactosamine dehydrogenase: U729_534.
Step 2: UDP-N-acetyl-2-amino-2-deoxy-D-glucuronate <=> UDP-N-acetyl-D-galactosaminuronic acid. Reaction R08706. No gene is listed for this step.
Step 3: From the substrate of step 1: UDP-N-acetyl-alpha-D-glucosamine => UDP-N-acetyl-D-galactosamine. Reaction R00418. No gene is listed for this step.
Step 4: UDP-N-acetyl-D-galactosamine => UDP-N-acetyl-D-galactosaminuronic acid. UDP-N-acetyl-D-galactosamine + 2 NAD+ + H2O <=> UDP-N-acetyl-D-galactosaminuronic acid + 2 NADH + 2 H+ (R06894, EC 1.1.1.-). Catalysed by UDP-N-acetyl-D-glucosamine/UDP-N-acetyl-D-galactosamine dehydrogenase: U729_534.

## Further reactions
* UDP-glucose => UDP-glucuronate. UDP-glucose + H2O + 2 NAD+ <=> UDP-glucuronate + 2 NADH + 2 H+ (R00286, EC 1.1.1.22). Catalysed by UDPglucose 6-dehydrogenase: ywqF (U729_535).
* UDP-N-acetyl-alpha-D-glucosamine <=> UDP-N-acetyl-D-mannosamine (R00420, EC 5.1.3.14). Catalysed by UDP-N-acetylglucosamine 2-epimerase (non-hydrolysing): U729_554.
* D-Mannose 1-phosphate <=> GDP-mannose. GTP + D-Mannose 1-phosphate <=> Diphosphate + GDP-mannose (R00885, EC 2.7.7.13). Catalysed by mannose-1-phosphate guanylyltransferase: U729_1457.
* N-Acetylneuraminate => N-Acetyl-D-mannosamine. N-Acetylneuraminate <=> N-Acetyl-D-mannosamine + Pyruvate (R01811, EC 4.1.3.3). Catalysed by N-acetylneuraminate lyase: nanA (U729_2262).
* D-Glucose 1-phosphate <=> UDP-glucose. UTP + D-Glucose 1-phosphate <=> Diphosphate + UDP-glucose (R00289, EC 2.7.7.9). Catalysed by UTP--glucose-1-phosphate uridylyltransferase: galU (U729_496), galU (U729_518).
* N-Acetyl-alpha-D-glucosamine 1-phosphate => UDP-N-acetyl-alpha-D-glucosamine. UTP + N-Acetyl-alpha-D-glucosamine 1-phosphate <=> Diphosphate + UDP-N-acetyl-alpha-D-glucosamine (R00416, EC 2.7.7.23). Catalysed by bifunctional UDP-N-acetylglucosamine pyrophosphorylase / glucosamine-1-phosphate N-acetyltransferase: glmU (U729_1257).

## Compounds on the reference map, across all species
UDP-glucose; UDP-N-acetyl-alpha-D-glucosamine; GDP-mannose; D-Glucose 1-phosphate; CMP-N-acetylneuraminate; UDP-glucuronate; D-Ribulose 5-phosphate; UDP-N-acetyl-D-galactosamine; N-Acetylneuraminate; D-Mannose 6-phosphate; GDP-L-fucose; CDP-glucose; D-Mannose 1-phosphate; N-Acetyl-D-mannosamine; dTDP-4-dehydro-beta-L-rhamnose; dTDP-glucose; Ferricytochrome b5; Ferrocytochrome b5; D-Arabinose 5-phosphate; UDP-N-acetyl-D-mannosamine; 3-Deoxy-D-manno-octulosonate; CDP-4-dehydro-6-deoxy-D-glucose; GDP-4-dehydro-6-deoxy-D-mannose; CDP-abequose; UDP-L-rhamnose; UDP-L-iduronate; GDP-6-deoxy-D-talose; GDP-6-deoxy-D-mannose; dTDP-6-deoxy-beta-L-talose; dTDP-L-rhamnose; N-Glycoloyl-neuraminate; CDP-3,6-dideoxy-D-glucose; CDP-3,6-dideoxy-D-mannose; CMP-N-glycoloylneuraminate; UDP-4-dehydro-6-deoxy-D-glucose; CMP-3-deoxy-D-manno-octulosonate; N-Acetyl-D-mannosamine 6-phosphate; dTDP-4-amino-4,6-dideoxy-D-glucose; CDP-4-dehydro-3,6-dideoxy-D-glucose; dTDP-4-amino-4,6-dideoxy-D-galactose; 3-Deoxy-D-manno-octulosonate 8-phosphate; N-Acetyl-alpha-D-glucosamine 1-phosphate; UDP-N-acetyl-2-amino-2-deoxy-D-glucuronate; UDP-2-acetamido-4-dehydro-2,6-dideoxyglucose; UDP-2-acetamido-4-amino-2,4,6-trideoxy-alpha-D-glucose; Sedoheptulose 7-phosphate; dTDP-4-acetamido-4,6-dideoxy-D-glucose; UDP-N-acetyl-D-mannosaminouronate; N-Acetylneuraminate 9-phosphate; ADP-D-glycero-beta-D-manno-heptose; ADP-L-glycero-beta-D-manno-heptose; dTDP-D-fucose; D-glycero-beta-D-manno-Heptose 7-phosphate; D-glycero-beta-D-manno-Heptose 1-phosphate; D-glycero-beta-D-manno-Heptose 1,7-bisphosphate; dTDP-4-oxo-6-deoxy-D-glucose; dTDP-3-oxo-6-deoxy-D-glucose; dTDP-3-amino-3,6-dideoxy-D-glucose; UDP-N-acetyl-D-galactosaminuronic acid; UDP-L-Ara4N; UDP-L-Ara4FN; UDP-L-Ara4O; Undecaprenyl phosphate alpha-L-Ara4FN; Undecaprenyl phosphate alpha-L-Ara4N; CDP-4-dehydro-3,6-dideoxy-D-glucose epimer; CDP-ascarylose; UDP-4-keto-rhamnose; UDP-2,3-diacetamido-2,3-dideoxy-alpha-D-glucuronate; UDP-2,3-diacetamido-2,3-dideoxy-alpha-D-mannuronate; UDP-2-acetamido-2,6-dideoxy-beta-L-arabino-hexos-4-ulose; D-glycero-alpha-D-manno-Heptose 7-phosphate; D-glycero-alpha-D-manno-Heptose 1,7-bisphosphate; D-glycero-alpha-D-manno-Heptose 1-phosphate; GDP-D-glycero-alpha-D-manno-heptose; dTDP-3-amino-3,6-dideoxy-alpha-D-galactopyranose; dTDP-3-dehydro-6-deoxy-alpha-D-galactopyranose; UDP-4-amino-4,6-dideoxy-N-acetyl-beta-L-altrosamine; UDP-2,4-bis(acetamido)-2,4,6-trideoxy-beta-L-altropyranose; 2,4-Bis(acetamido)-2,4,6-trideoxy-beta-L-altropyranose; Pseudaminic acid; CMP-pseudaminic acid; dTDP-3-acetamido-3,6-dideoxy-alpha-D-galactopyranose; UDP-N,N'-diacetylbacillosamine; UDP-2-acetamido-3-amino-2,3-dideoxy-alpha-D-glucuronate; UDP-2-acetamido-2-deoxy-alpha-D-ribo-hex-3-uluronate; dTDP-4-acetamido-4,6-dideoxy-alpha-D-galactose; N,N'-Diacetyllegionaminate; CMP-N,N'-diacetyllegionaminate; 2,4-Diacetamido-2,4,6-trideoxy-D-mannopyranose; GDP-4-dehydro-3,6-dideoxy-alpha-D-mannose; GDP-beta-L-colitose; GDP-4-amino-4,6-dideoxy-alpha-D-mannose; GDP-4-acetamido-4,6-dideoxy-alpha-D-mannose; dTDP-alpha-D-fucofuranose; UDP-2-acetamido-2,6-dideoxy-beta-L-talose; UDP-2-acetamido-2,6-dideoxy-beta-L-lyxo-4-hexulose; UDP-N-acetyl-beta-L-fucosamine; 3-Deoxy-D-glycero-D-galacto-non-2-ulopyranosonate; 3-Deoxy-D-glycero-D-galacto-non-2-ulopyranosonate 9-phosphate; CMP-3-deoxy-D-glycero-D-galacto-non-2-ulopyranosonate; UDP-2-acetamido-2-deoxy-alpha-D-galacturonamide; UDP-2,3-dideoxy-2-acetamido-3-acetamidino-alpha-D-mannuronic acid; UDP-2-acetamido-4-(D-alanylamino)-2,4,6-trideoxy-alpha-D-glucopyranose; UDP-2-acetamido-4-(D-alanylamino)-2,4,6-trideoxy-alpha-D-mannopyranose; 2-Acetamido-4-(D-alanylamino)-2,4,6-trideoxy-D-mannopyranose; 5-N-Acetyl-7-N-(D-alanyl)-legionaminic acid; CMP-5-N-acetyl-7-N-(D-alanyl)-legionaminic acid; UDP-2,4-diacetamido-2,4,6-trideoxy-beta-L-idose; UDP-2,4-diacetamido-2,4,6-trideoxy-beta-L-gulose; 2,4-Diacetamido-2,4,6-trideoxy-beta-L-gulose; 5,7-Diacetamido-3,5,7,9-tetradeoxy-L-glycero-D-galacto-non-2-ulosonic acid; CMP-5,7-diacetamido-3,5,7,9-tetradeoxy-L-glycero-D-galacto-non-2-ulosonic acid; dTDP-3-acetamido-3,6-dideoxy-alpha-D-glucose; UDP-2-acetamido-2,6-dideoxy-alpha-D-galactose; UDP-2-acetamido-2,6-dideoxy-alpha-D-glucose; UDP-2,6-dideoxy-2-acetamidino-beta-L-galactose; UDP-4-amino-4,6-dideoxy-N-acetyl-beta-L-idosamine; GDP-N-formyl-alpha-D-perosamine; UDP-2-acetamido-4-amino-2,4,6-trideoxy-D-galactose; UDP-2-acetamido-2-deoxy-L-altruronic acid; UDP-N-acetyl-alpha-D-xylosamine; UDP-yelosamine

## Related pathways
* Pentose phosphate pathway; Fructose and mannose metabolism; Amino sugar and nucleotide sugar metabolism
